# Tryptophan metabolism - Thermanaerosceptrum fracticalcis
KEGG pathway tfr00380
Organism: Thermanaerosceptrum fracticalcis (Prokaryotes > Bacteria > Clostridia > Thermanaerosceptrum)
Projected from a reference pathway through KEGG orthologs, so not all of it need apply to this organism.
Class: Metabolism > Amino acid metabolism

## Reactions
  L-Formylkynurenine => L-Kynurenine. L-Formylkynurenine + H2O <=> Formate + L-Kynurenine (R01959, EC 3.5.1.9). Catalysed by arylformamidase: BR63_09250.
  Formylanthranilate => Anthranilate. Formylanthranilate + H2O <=> Formate + Anthranilate (R00988, EC 3.5.1.9). Catalysed by arylformamidase: BR63_09250.
  2-Oxoadipate => Glutaryl-CoA. 2-Oxoadipate + CoA + NAD+ <=> Glutaryl-CoA + CO2 + NADH + H+ (R01933, EC 1.2.1.-). Catalysed by dihydrolipoyl dehydrogenase: lpdA (BR63_02285), lpdA (BR63_11035), lpdA (BR63_11875), lpdA (BR63_14105), lpdA (BR63_16925).
  Acetoacetyl-CoA => Acetyl-CoA. 2 Acetyl-CoA <=> CoA + Acetoacetyl-CoA (R00238, EC 2.3.1.9). Catalysed by acetyl-CoA C-acetyltransferase: BR63_00570, BR63_02845, BR63_10715, BR63_15245.
  5-Hydroxy-N-formylkynurenine => 5-Hydroxykynurenine. 5-Hydroxy-N-formylkynurenine + H2O <=> 5-Hydroxykynurenine + Formate (R04911, EC 3.5.1.9). Catalysed by arylformamidase: BR63_09250.
